# D-Amino acid metabolism - Stenotrophomonas forensis
KEGG pathway sfoe00470
Organism: Stenotrophomonas forensis (Prokaryotes > Bacteria > other Gammaproteobacteria > Stenotrophomonas)
Projected from a reference pathway through KEGG orthologs, so not all of it need apply to this organism.
Only part of this genome's gene assignments is listed here.
Class: Metabolism > Metabolism of other amino acids

Reactions:
L-Alanine <=> D-Alanine (R00401, EC 5.1.1.1). Catalysed by alanine racemase: alr (K5L94_02235).
LL-2,6-Diaminoheptanedioate <=> meso-2,6-Diaminoheptanedioate (R02735, EC 5.1.1.7). Catalysed by diaminopimelate epimerase: dapF (K5L94_19170).
